Organism: Rattus norvegicus (translated from human by orthology)
Evidence: text mining, prediction, high-throughput screens or automatic expansion of pathway diagrams; not curated as such by hand

Text-mined or predicted regulation:
Transcription factors without a cited paper, each regulates transcription of [this gene product]: A0A8I5ZMQ8, A6KC47, E2f4, Mitf [PAZAR, DoRothEA confidence D]; Esr2 [ReMap, DoRothEA confidence D]; Max, Myc [ENCODE-proximal]

Target: Setd6
Identifier: D3ZSK5
Protein name: N-lysine methyltransferase SETD6